A KEGG organism pathway
Organism: Bacteroides salyersiae (Prokaryotes > Bacteria > Bacteroidota > Bacteroides)
Genes are placed on KEGG's reference pathway by orthology. The organism may not use every step.
Only part of this genome's gene assignments is listed here.

[Genes]
* mraY (K6V25_05540): phospho-N-acetylmuramoyl-pentapeptide-transferase [K01000; EC 2.7.8.13]
* K6V25_08160: bifunctional UDP-N-acetylmuramoyl-tripeptide:D-alanyl-D-alanine ligase/alanine racemase [K01798; EC 5.1.1.1, 6.3.2.10]
* K6V25_06275: D-alanine--D-alanine ligase [K01921; EC 6.3.2.4]
* K6V25_06125: UDP-N-acetylmuramoyl-tripeptide--D-alanyl-D-alanine ligase [K01929; EC 6.3.2.10]
* murG (K6V25_05525): undecaprenyldiphospho-muramoylpentapeptide beta-N-acetylglucosaminyltransferase [K02563; EC 2.4.1.227]
* K6V25_03430: M15 family metallopeptidase [K08641; EC 3.4.13.22]

This pathway is Vancomycin resistance - Bacteroides salyersiae.
KEGG pathway bsal01502
Class: Human Diseases > Drug resistance: antimicrobial
